Organism: Leptolyngbya boryana NIES-2135. Proteins placed by automatic annotation (unreviewed entries).

Sub-pathway: xanthine from guanine
Step 1 of 1: guanine deaminase (EC 3.5.4.3). Genes: NIES2135_58720 (A0A1Z4JQR1)
  guanine + H2O + H(+) = xanthine + NH4(+) [RHEA:14665]

Pathway: guanine degradation (purine metabolism) in Leptolyngbya boryana NIES-2135.
